Organism: Solanum lycopersicum
Source: MapMan bin assignment (MapMan store resource 539)

Genes assigned to this bin (1):
- CBL10 (calcineurin B-like 10)

MapMan bin: External stimuli response > salinity > SOS (Salt Overly Sensitive) signalling pathway > SOS3-SOS2 signalling > calcium-dependent regulatory protein (SCaBP8/CBL10)
Identifier: 26.6.1.1.3
Parent bin: External stimuli response > salinity > SOS (Salt Overly Sensitive) signalling pathway > SOS3-SOS2 signalling
